Organism: Ustilago bromivora. Proteins placed by automatic annotation (unreviewed entries).

Sub-pathway: phosphatidylethanolamine from CDP-diacylglycerol
Step 2 of 2: phosphatidylserine decarboxylase (EC 4.1.1.65). Genes: PSD2 (UBRO2_03946, A0A1K0GQ41), PSD1 (UBRO2_03246, A0A8H8QMF4)
  a 1,2-diacyl-sn-glycero-3-phospho-L-serine + H(+) = a 1,2-diacyl-sn-glycero-3-phosphoethanolamine + CO2 [RHEA:20828]

Pathway: phosphatidylethanolamine biosynthesis (phospholipid metabolism) in Ustilago bromivora.
